Pathway: Fluorobenzoate degradation - Nocardiopsis exhalans
KEGG pathway nex00364
Organism: Nocardiopsis exhalans (Prokaryotes > Bacteria > Actinomycetota > Nocardiopsis)
The steps and any description are KEGG's general ones. This genome's genes are matched to them by orthology.
Class: Metabolism > Xenobiotics biodegradation and metabolism

[Reactions]
- 5-Fluoromuconolactone => 2-Maleylacetate. 5-Fluoromuconolactone + H2O <=> 2-Maleylacetate + Hydrofluoric acid (R08120, EC 3.1.1.45). Catalysed by carboxymethylenebutenolidase: NE857_03920.
- 4-Fluoromuconolactone => 2-Maleylacetate. 4-Fluoromuconolactone + H2O <=> 2-Maleylacetate + Hydrofluoric acid (R08121, EC 3.1.1.45). Catalysed by carboxymethylenebutenolidase: NE857_03920.
